Organism: Lotus japonicus
Source: MapMan bin assignment (PLAZA 5.0)

Bifunctional beta-D-xylosidase (5):
Lj1g0007554, Lj1g0003561, Lj4g0016335, Lj1g0015444, Lj1g0011085

Bifunctional beta-D-xylosidase (10):
Lj4g0013580, Lj2g0008061, Lj6g0005949, Lj5g0000268, Lj1g0024532, Lj6g0006270, Lj2g0009619, Lj1g0003127, Lj1g0009793, Lj5g0006661

MapMan bin: Cell wall organisation > pectin > rhamnogalacturonan I > modification and degradation > alpha-L-arabinofuranosidase activities
Identifier: 21.3.2.2.4
Parent bin: Cell wall organisation > pectin > rhamnogalacturonan I > modification and degradation
Child terms with annotated genes: Cell wall organisation > pectin > rhamnogalacturonan I > modification and degradation > alpha-L-arabinofuranosidase activities > bifunctional alpha-L-arabinofuranosidase and beta-D-xylosidase (ASD) (5); Cell wall organisation > pectin > rhamnogalacturonan I > modification and degradation > alpha-L-arabinofuranosidase activities > bifunctional alpha-L-arabinofuranosidase and beta-D-xylosidase (BXL) (10)
